Organism: Veronia nyctiphanis. Proteins placed by automatic annotation (unreviewed entries).

Sub-pathway: malonyl-CoA from acetyl-CoA
Step 1 of 1: acetyl-CoA carboxytransferase (EC 2.1.3.15). Genes: accD (CS022_12945, A0A4Q0YQW3), accA (CS022_15005, A0A4Q0YU08)
  N(6)-carboxybiotinyl-L-lysyl-[protein] + acetyl-CoA = N(6)-biotinyl-L-lysyl-[protein] + malonyl-CoA [RHEA:54728]

Pathway: malonyl-CoA biosynthesis (lipid metabolism) in Veronia nyctiphanis.
